(R)-pantothenate biosynthesis in Lederbergia galactosidilytica

Class: Cofactor biosynthesis. Proteins placed by automatic annotation (unreviewed entries).

Sub-pathway: (R)-pantoate from 3-methyl-2-oxobutanoate
Step 1 of 2: 3-methyl-2-oxobutanoate hydroxymethyltransferase (EC 2.1.2.11). Genes: panB (ABB05_13530, A0A177ZP95)
  (6R)-5,10-methylene-5,6,7,8-tetrahydrofolate + 3-methyl-2-oxobutanoate + H2O = 2-dehydropantoate + (6S)-5,6,7,8-tetrahydrofolate [RHEA:11824]
Step 2 of 2: 2-dehydropantoate 2-reductase (EC 1.1.1.169). Genes: ABB05_22210 (A0A0Q9XYH6)
  (R)-pantoate + NADP(+) = 2-dehydropantoate + NADPH + H(+) [RHEA:16233]

Sub-pathway: beta-alanine from L-aspartate
Step 1 of 1: aspartate 1-decarboxylase (EC 4.1.1.11). Genes: panD (ABB05_13540, A0A177ZQS6)
  L-aspartate + H(+) = beta-alanine + CO2 [RHEA:19497]

Sub-pathway: (R)-pantothenate from (R)-pantoate and beta-alanine
Step 1 of 1: pantoate--beta-alanine ligase (AMP-forming) (EC 6.3.2.1). Genes: panC (ABB05_13535, A0A177ZSF4)
  (R)-pantoate + beta-alanine + ATP = (R)-pantothenate + AMP + diphosphate + H(+) [RHEA:10912]
